EMBL GEMs Microbacterium azadirachtae ARN176: Membrane Lipid Metabolism
Organism: Microbacterium azadirachtae ARN176
52 reactions and 15 genes.
The model file names no subsystems; reactions are grouped by the subsystem or pathway that their identifiers have in BiGG, VMH, KEGG or MetaCyc, so a group may be only a fragment of its pathway.

- Butanoyl-CoA + Flavin adenine dinucleotide oxidized ⇌ Crotonoyl-CoA + Flavin adenine dinucleotide reduced in the cytosol. Acyl-CoA dehydrogenase (butanoyl-CoA) (EC 1.3.99.3), encoded by WP_045270412.1 or WP_045271491.1.
- (S)-3-Hydroxybutanoyl-CoA ⇌ Crotonoyl-CoA + H2O in the cytosol. 3-hydroxyacyl-CoA dehydratase (3-hydroxybutanoyl-CoA) (EC 4.2.1.55), encoded by WP_045270410.1 or WP_045272049.1 or WP_045272062.1 or WP_045273017.1.
- Flavin adenine dinucleotide oxidized + Hexanoyl-CoA (n-C6:0CoA) ⇌ Flavin adenine dinucleotide reduced + Trans-Hex-2-enoyl-CoA in the cytosol. Acyl-CoA dehydrogenase (hexanoyl-CoA) (EC 1.3.99.3), encoded by WP_045270412.1 or WP_045271491.1.
- (S)-3-Hydroxyhexanoyl-CoA ⇌ H2O + Trans-Hex-2-enoyl-CoA in the cytosol. 3-hydroxyacyl-CoA dehydratase (3-hydroxyhexanoyl-CoA) (EC 4.2.1.74), encoded by WP_045270410.1 or WP_045272049.1 or WP_045272062.1 or WP_045273017.1.
- Flavin adenine dinucleotide oxidized + Octanoyl-CoA (n-C8:0CoA) ⇌ Flavin adenine dinucleotide reduced + Trans-Oct-2-enoyl-CoA in the cytosol. Acyl-CoA dehydrogenase (octanoyl-CoA) (EC 1.3.99.3), encoded by WP_045270412.1 or WP_045271491.1.
- (S)-3-Hydroxyoctanoyl-CoA ⇌ H2O + Trans-Oct-2-enoyl-CoA in the cytosol. 3-hydroxyacyl-CoA dehydratase (3-hydroxyoctanoyl-CoA) (EC 4.2.1.74), encoded by WP_045270410.1 or WP_045272049.1 or WP_045272062.1 or WP_045273017.1.
- Dodecanoyl-CoA (n-C12:0CoA) + Flavin adenine dinucleotide oxidized → Trans-Dodec-2-enoyl-CoA + Flavin adenine dinucleotide reduced in the cytosol. Acyl-CoA dehydrogenase (dodecanoyl-CoA) (EC 1.3.99.3), encoded by WP_045270412.1 or WP_045271491.1.
- (S)-3-Hydroxydodecanoyl-CoA ⇌ Trans-Dodec-2-enoyl-CoA + H2O in the cytosol. 3-hydroxyacyl-CoA dehydratase (3-hydroxydodecanoyl-CoA) (EC 4.2.1.74), encoded by WP_045270410.1 or WP_045272049.1 or WP_045272062.1 or WP_045273017.1.
- Flavin adenine dinucleotide oxidized + Tetradecanoyl-CoA (n-C14:0CoA) ⇌ Flavin adenine dinucleotide reduced + Trans-Tetradec-2-enoyl-CoA in the cytosol. Acyl-CoA dehydrogenase (tetradecanoyl-CoA) (EC 1.3.99.3), encoded by WP_045270412.1 or WP_045271491.1.
- Tetradecenoyl-CoA (n-C14:1CoA) ⇌ Trans-Tetradec-2-enoyl-CoA in the cytosol. 3-cis-2-trans-enoyl-CoA isomerase (EC 5.3.3.8), encoded by WP_045272049.1 or WP_045272062.1.
- (S)-3-Hydroxytetradecanoyl-CoA ⇌ H2O + Trans-Tetradec-2-enoyl-CoA in the cytosol. 3-hydroxyacyl-CoA dehydratase (3-hydroxytetradecanoyl-CoA) (EC 4.2.1.74), encoded by WP_045270410.1 or WP_045272049.1 or WP_045272062.1 or WP_045273017.1.
- Flavin adenine dinucleotide oxidized + Stearoyl-CoA (n-C18:0CoA) ⇌ Flavin adenine dinucleotide reduced + Trans-Octadec-2-enoyl-CoA in the cytosol. Acyl-CoA dehydrogenase (octadecanoyl-CoA), encoded by WP_045270412.1 or WP_045271491.1.
- Octadecenoyl-CoA (n-C18:1CoA) ⇌ Trans-Octadec-2-enoyl-CoA in the cytosol. 3-cis-2-trans-enoyl-CoA isomerase (EC 5.3.3.8), encoded by WP_045272049.1 or WP_045272062.1.
- (S)-3-Hydroxyoctadecanoyl-CoA ⇌ H2O + Trans-Octadec-2-enoyl-CoA in the cytosol. 3-hydroxyacyl-CoA dehydratase (3-hydroxyoctadecanoyl-CoA) (EC 4.2.1.134), encoded by WP_045272049.1 or WP_045272062.1 or WP_045273017.1.
- Hexadecenoyl-CoA (n-C16:1CoA) ⇌ Trans-Hexadec-2-enoyl-CoA in the cytosol. 3-cis-2-trans-enoyl-CoA isomerase (EC 5.3.3.8), encoded by WP_045272049.1 or WP_045272062.1.
- Flavin adenine dinucleotide oxidized + Palmitoyl-CoA (n-C16:0CoA) ⇌ Flavin adenine dinucleotide reduced + Trans-Hexadec-2-enoyl-CoA in the cytosol. Acyl-CoA dehydrogenase (hexadecanoyl-CoA) (EC 1.3.99.3), encoded by WP_045270412.1 or WP_045271491.1.
- (S)-3-Hydroxyhexadecanoyl-CoA ⇌ H2O + Trans-Hexadec-2-enoyl-CoA in the cytosol. 3-hydroxyacyl-CoA dehydratase (3-hydroxyhexadecanoyl-CoA) (EC 4.2.1.74), encoded by WP_045270410.1 or WP_045272049.1 or WP_045272062.1 or WP_045273017.1.
- 2 Acetyl-CoA ⇌ Acetoacetyl-CoA + Coenzyme A in the cytosol. Acetyl-CoA C-acetyltransferase (EC 2.3.1.9), encoded by WP_045272050.1 or WP_045272111.1 or WP_045272840.1 or WP_045273746.1.
- Acetoacetyl-CoA + H+ + Nicotinamide adenine dinucleotide - reduced ⇌ (S)-3-Hydroxybutanoyl-CoA + Nicotinamide adenine dinucleotide in the cytosol. 3-hydroxyacyl-CoA dehydrogenase (acetoacetyl-CoA) (EC 1.1.1.35), encoded by WP_045272120.1 or WP_045273017.1.
- (S)-3-Hydroxybutanoyl-CoA + Nicotinamide adenine dinucleotide → Acetoacetyl-CoA + H+ + Nicotinamide adenine dinucleotide - reduced in the cytosol. 3-hydroxyacyl-CoA dehydrogenase (acetoacetyl-CoA) (EC 1.1.1.35), encoded by WP_045271124.1 or WP_045273017.1.
- Acetoacetyl-CoA + Coenzyme A → 2 Acetyl-CoA in the cytosol. 3-ketoacyl-CoA thiolase (EC 2.3.1.9), encoded by WP_045272840.1.
- Acetyl-CoA + Butanoyl-CoA ⇌ 3-Oxohexanoyl-CoA + Coenzyme A in the cytosol. Acetyl-CoA C-acyltransferase (butanoyl-CoA) (r) (EC 2.3.1.9), encoded by WP_045272840.1.
- 3-Oxohexanoyl-CoA + H+ + Nicotinamide adenine dinucleotide - reduced ⇌ (S)-3-Hydroxyhexanoyl-CoA + Nicotinamide adenine dinucleotide in the cytosol. 3-hydroxyacyl-CoA dehydrogenase (3-oxohexanoyl-CoA) (EC 1.1.1.35), encoded by WP_045272120.1 or WP_045273017.1.
- (S)-3-Hydroxyhexanoyl-CoA + Nicotinamide adenine dinucleotide → 3-Oxohexanoyl-CoA + H+ + Nicotinamide adenine dinucleotide - reduced in the cytosol. 3-hydroxyacyl-CoA dehydrogenase (3-oxohexanoyl-CoA) (EC 1.1.1.35), encoded by WP_045271124.1 or WP_045273017.1.
- Acetyl-CoA + Hexanoyl-CoA (n-C6:0CoA) ⇌ 3-Oxooctanoyl-CoA + Coenzyme A in the cytosol. Acetyl-CoA C-acyltransferase (hexanoyl-CoA) (r) (EC 2.3.1.9), encoded by WP_045272840.1.
- 3-Oxooctanoyl-CoA + H+ + Nicotinamide adenine dinucleotide - reduced ⇌ (S)-3-Hydroxyoctanoyl-CoA + Nicotinamide adenine dinucleotide in the cytosol. 3-hydroxyacyl-CoA dehydrogenase (3-oxooctanoyl-CoA) (EC 1.1.1.35), encoded by WP_045272120.1 or WP_045273017.1.
- (S)-3-Hydroxyoctanoyl-CoA + Nicotinamide adenine dinucleotide → 3-Oxooctanoyl-CoA + H+ + Nicotinamide adenine dinucleotide - reduced in the cytosol. 3-hydroxyacyl-CoA dehydrogenase (3-oxooctanoyl-CoA) (EC 1.1.1.35), encoded by WP_045271124.1 or WP_045273017.1.
- Acetyl-CoA + Octanoyl-CoA (n-C8:0CoA) ⇌ 3-Oxodecanoyl-CoA + Coenzyme A in the cytosol. Acetyl-CoA C-acyltransferase (octanoyl-CoA) (r) (EC 2.3.1.9), encoded by WP_045272840.1.
- 3-Oxodecanoyl-CoA + H+ + Nicotinamide adenine dinucleotide - reduced ⇌ (S)-3-Hydroxydecanoyl-CoA + Nicotinamide adenine dinucleotide in the cytosol. 3-hydroxyacyl-CoA dehydrogenase (3-oxodecanoyl-CoA) (EC 1.1.1.35), encoded by WP_045272120.1 or WP_045273017.1.
- (S)-3-Hydroxydecanoyl-CoA ⇌ Trans-Dec-2-enoyl-CoA + H2O in the cytosol. 3-hydroxyacyl-CoA dehydratase (3-hydroxydecanoyl-CoA) (EC 4.2.1.74), encoded by WP_045270410.1 or WP_045272049.1 or WP_045272062.1 or WP_045273017.1.
- Decanoyl-CoA (n-C10:0CoA) + Flavin adenine dinucleotide oxidized ⇌ Trans-Dec-2-enoyl-CoA + Flavin adenine dinucleotide reduced in the cytosol. Acyl-CoA dehydrogenase (decanoyl-CoA) (EC 1.3.99.3), encoded by WP_045270412.1 or WP_045271491.1.
- (S)-3-Hydroxydecanoyl-CoA + Nicotinamide adenine dinucleotide → 3-Oxodecanoyl-CoA + H+ + Nicotinamide adenine dinucleotide - reduced in the cytosol. 3-hydroxyacyl-CoA dehydrogenase (3-oxodecanoyl-CoA) (EC 1.1.1.35), encoded by WP_045271124.1 or WP_045273017.1.
- Acetyl-CoA + Dodecanoyl-CoA (n-C12:0CoA) ⇌ 3-Oxotetradecanoyl-CoA + Coenzyme A in the cytosol. Acetyl-CoA C-acyltransferase (dodecanoyl-CoA) (r) (EC 2.3.1.9), encoded by WP_045272840.1.
- 3-Oxotetradecanoyl-CoA + H+ + Nicotinamide adenine dinucleotide - reduced ⇌ (S)-3-Hydroxytetradecanoyl-CoA + Nicotinamide adenine dinucleotide in the cytosol. 3-hydroxyacyl-CoA dehydrogenase (3-oxotetradecanoyl-CoA) (EC 1.1.1.35), encoded by WP_045272120.1 or WP_045273017.1.
- (S)-3-Hydroxytetradecanoyl-CoA + Nicotinamide adenine dinucleotide → 3-Oxotetradecanoyl-CoA + H+ + Nicotinamide adenine dinucleotide - reduced in the cytosol. 3-hydroxyacyl-CoA dehydrogenase (3-oxotetradecanoyl-CoA) (EC 1.1.1.35), encoded by WP_045271124.1 or WP_045273017.1.
- Acetyl-CoA + Tetradecanoyl-CoA (n-C14:0CoA) ⇌ 3-Oxohexadecanoyl-CoA + Coenzyme A in the cytosol. Acetyl-CoA C-acyltransferase (tetradecanoyl-CoA) (r) (EC 2.3.1.9), encoded by WP_045272840.1.
- 3-Oxohexadecanoyl-CoA + H+ + Nicotinamide adenine dinucleotide - reduced ⇌ (S)-3-Hydroxyhexadecanoyl-CoA + Nicotinamide adenine dinucleotide in the cytosol. 3-hydroxyacyl-CoA dehydrogenase (3-oxohexadecanoyl-CoA) (EC 1.1.1.35), encoded by WP_045272120.1 or WP_045273017.1.
- (S)-3-Hydroxyhexadecanoyl-CoA + Nicotinamide adenine dinucleotide → 3-Oxohexadecanoyl-CoA + H+ + Nicotinamide adenine dinucleotide - reduced in the cytosol. 3-hydroxyacyl-CoA dehydrogenase (3-oxohexadecanoyl-CoA) (EC 1.1.1.35), encoded by WP_045271124.1 or WP_045273017.1.
- 3-Oxooctadecanoyl-CoA + Coenzyme A ⇌ Acetyl-CoA + Palmitoyl-CoA (n-C16:0CoA) in the cytosol. Acetyl-CoA acyltransferase (hexadecanoyl-CoA), (r), encoded by WP_045272840.1.
- Acetyl-CoA + ATP + Bicarbonate → ADP + H+ + Malonyl-CoA + Phosphate in the cytosol. Acetyl-CoA carboxylase (EC 6.4.1.2), no gene assigned.
- Acyl carrier protein + Malonyl-CoA ⇌ Coenzyme A + Malonyl-[acyl-carrier protein] in the cytosol. Malonyl-CoA-ACP transacylase (EC 2.3.1.86), encoded by WP_045270631.1.
- Acetoacetyl-ACP + 14 H+ + 4 Malonyl-[acyl-carrier protein] + 10 Nicotinamide adenine dinucleotide phosphate - reduced → 4 Acyl carrier protein + 4 CO2 + Dodecanoyl-ACP (n-C12:0ACP) + 5 H2O + 10 Nicotinamide adenine dinucleotide phosphate in the cytosol. Fatty acid biosynthesis (n-C12:0), no gene assigned.
- Acyl carrier protein + Acetyl-CoA ⇌ Acetyl-ACP + Coenzyme A in the cytosol. Acetyl-CoA ACP transacylase (EC 2.3.1.86), encoded by WP_045270634.1.
- Acetyl-ACP + H+ + Malonyl-[acyl-carrier protein] → Acyl carrier protein + Acetoacetyl-ACP + CO2 in the cytosol. Beta-ketoacyl-ACP synthase (EC 2.3.1.86), encoded by WP_045270634.1.
- Dodecanoyl-ACP (n-C12:0ACP) + 2 H+ + Malonyl-[acyl-carrier protein] + Nicotinamide adenine dinucleotide phosphate - reduced → (R)-3-Hydroxytetradecanoyl-[acyl-carrier protein] + Acyl carrier protein + CO2 + Nicotinamide adenine dinucleotide phosphate in the cytosol. 3-hydroxy-myristoyl-ACP synthesis, encoded by WP_045270634.1 and WP_045270676.1.
- Acetyl-CoA + H+ + Malonyl-[acyl-carrier protein] → Acetoacetyl-ACP + CO2 + Coenzyme A in the cytosol. Beta-ketoacyl-ACP synthase (2) (EC 2.3.1.180), encoded by WP_045270634.1.
- H+ + Malonyl-[acyl-carrier protein] → Acetyl-ACP + CO2 in the cytosol. Malonyl-ACP decarboxylase (EC 4.1.1.87), encoded by WP_045270634.1.
- 3-Oxododecanoyl-CoA + Coenzyme A → Acetyl-CoA + Decanoyl-CoA (n-C10:0CoA) in the cytosol. Acetyl-CoA C-acyltransferase (decanoyl-CoA) (r) (EC 2.3.1.9), encoded by WP_045272840.1.
- 3-Oxododecanoyl-CoA + H+ + Nicotinamide adenine dinucleotide - reduced ⇌ (S)-3-Hydroxydodecanoyl-CoA + Nicotinamide adenine dinucleotide in the cytosol. 3-hydroxyacyl-CoA dehydrogenase (3-oxododecanoyl-CoA) (EC 1.1.1.35), encoded by WP_045272120.1 or WP_045273017.1.
- (S)-3-Hydroxydodecanoyl-CoA + Nicotinamide adenine dinucleotide → 3-Oxododecanoyl-CoA + H+ + Nicotinamide adenine dinucleotide - reduced in the cytosol. 3-hydroxyacyl-CoA dehydrogenase (3-oxododecanoyl-CoA) (EC 1.1.1.35), encoded by WP_045271124.1 or WP_045273017.1.
- 3-Oxooctadecanoyl-CoA + H+ + Nicotinamide adenine dinucleotide - reduced ⇌ (S)-3-Hydroxyoctadecanoyl-CoA + Nicotinamide adenine dinucleotide in the cytosol. 3-hydroxyacyl-CoA dehydrogenase (3-oxooctadecanoyl-CoA), peroxisomal (EC 1.1.1.35), encoded by WP_045272120.1 or WP_045273017.1.
- (S)-3-Hydroxyoctadecanoyl-CoA + Nicotinamide adenine dinucleotide → 3-Oxooctadecanoyl-CoA + H+ + Nicotinamide adenine dinucleotide - reduced in the cytosol. 3-hydroxyacyl-CoA dehydrogenase (3-oxooctadecanoyl-CoA) (EC 1.1.1.35), encoded by WP_045273017.1.